MapMan bin: Multi-process regulation > RAM (Regulation of Ace2 and Morphogenesis) signalling > NDR-activator component (MOB1/2)
Species: Lolium perenne
Database: MapMan bin assignment (PLAZA 5.0)
Identifier: 27.12.2
Parent bin: Multi-process regulation > RAM (Regulation of Ace2 and Morphogenesis) signalling

Genes assigned to this bin (3):
- V3.Lp_chr4_0G17820
- V3.Lp_chr4_0G28768
- V3.Lp_chr6_0G6742
